CTP biosynthesis via de novo pathway in Grifola frondosa

Class: Pyrimidine metabolism. Proteins placed by automatic annotation (unreviewed entries).

Sub-pathway: CTP from UDP
Step 2 of 2: CTP synthase (glutamine hydrolyzing) (EC 6.3.4.2). Genes: URA7 (A0H81_02519, A0A1C7MLA2)
  UTP + L-glutamine + ATP + H2O = CTP + L-glutamate + ADP + phosphate + 2 H(+) [RHEA:26426]
